BnaA08g10660D targets
Brassica napus, PlantRegMap

Method: promoter motif matches that lie in conserved elements or pass the FunTFBS conservation filter

Targets with a functional binding site (FunTFBS) (174):
BnaA01g01140D, BnaA01g04350D, BnaA01g07810D, BnaA01g10430D, BnaA01g12670D, BnaA01g21880D, BnaA01g23190D, BnaA01g32500D, BnaA01g34360D, BnaA02g06600D, BnaA02g10260D, BnaA02g13540D, BnaA02g15860D, BnaA02g22540D, BNAA02G23910D, BnaA02g30080D, BnaA02g34070D, BnaA02g36970D, BnaA03g02150D, BnaA03g03000D, BnaA03g09020D, BnaA03g11300D, BnaA03g12180D, BnaA03g12200D, BnaA03g24370D,
BnaA03g30670D, BnaA03g34880D, BnaA03g36330D, BnaA03g50200D, BnaA03g52140D, BnaA03g55320D, BnaA04g01910D, BnaA04g05850D, BnaA04g20100D, BnaA04g25700D, BnaA04g25710D, BnaA04g26370D, BnaA04g26380D, BnaA05g06770D, BnaA05g09210D, BnaA05g18600D, BnaA05g19600D, BnaA05g21460D, BnaA05g26240D, BnaA05g26980D, BnaA05g29000D, BnaA05g34680D, BnaA06g04010D, BnaA06g12110D, BnaA06g17230D,
BnaA06g21010D, BnaA06g23270D, BnaA07g01830D, BnaA07g02960D, BnaA07g07460D, BnaA07g14370D, BnaA07g17490D, BnaA07g28630D, BnaA07g30700D, BnaA07g32640D, BnaA07g33210D, BnaA07g39040D, BnaA08g05380D, BnaA08g09320D, BnaA08g18460D, BnaA08g30240D, BnaA08g30340D, BnaA09g02020D, BnaA09g07370D, BnaA09g09700D, BnaA09g13390D, BnaA09g20020D, BnaA09g23660D, BNAA09G32560D, BnaA09g37040D,
BnaA09g37050D, BnaA09g37750D, BnaA09g52060D, BnaA09g56760D, BnaA10g02390D, BnaA10g05030D, BnaA10g09180D, BnaA10g25160D, BnaA10g26620D, BnaA10g28130D, BnaAnng10010D, BnaAnng11640D, BnaAnng15040D, BnaAnng19310D, BnaAnng33500D, BnaAnng38410D, BnaAnng38420D, BnaC01g01060D, BnaC01g05810D, BnaC01g16240D, BnaC01g21110D, BnaC01g39680D, BnaC01g43890D, BnaC02g22330D, BnaC02g25780D,
BnaC02g35040D, BnaC02g36480D, BnaC02g37660D, BnaC03g00060D, BnaC03g01280D, BnaC03g02540D, BnaC03g08510D, BnaC03g08520D, BnaC03g09090D, BnaC03g35950D, BnaC03g47500D, BnaC03g64010D, BnaC03g71680D, BnaC03g73730D, BnaC04g02370D, BnaC04g07650D, BnaC04g08410D, BnaC04g28440D, BnaC04g31120D, BnaC04g38770D, BnaC04g43980D, BnaC04g49600D, BnaC04g49610D, BNAC04G53490D, BnaC05g01510D,
BnaC05g02010D, BnaC05g04540D, BnaC05g04550D, BnaC05g09360D, BnaC05g13850D, BnaC05g16620D, BnaC05g25380D, BnaC05g30720D, BnaC05g44110D, BnaC05g46070D, BnaC05g46400D, BnaC06g07650D, BnaC06g10920D, BnaC06g16090D, BnaC06g17370D, BnaC06g20900D, BnaC06g21850D, BnaC06g24180D, BnaC06g31880D, BnaC06g34580D, BnaC06g37090D, BnaC07g06600D, BnaC07g09170D, BnaC07g10810D, BnaC07g22800D,
BnaC07g25510D, BnaC08g00540D, BnaC08g05910D, BnaC08g08610D, BnaC08g11250D, BnaC08g16400D, BnaC08g23910D, BnaC08g25410D, BnaC08g34160D, BNAC08G42060D, BnaC08g48980D, BnaC09g14920D, BnaC09g35600D, BnaC09g45020D, BnaCnng18550D, BnaCnng18680D, BnaCnng18890D, BnaCnng18930D, BNACNNG32520D, BnaCnng45300D, BnaCnng51060D, BnaCnng67590D, BnaCnng77160D, BnaUnng02430D
